Organism: Microbacterium hominis. Proteins placed by automatic annotation (unreviewed entries).

Sub-pathway: L-threonine from L-aspartate
Step 1 of 5: aspartate kinase (EC 2.7.2.4). Genes: RM52_00850 (A0A0B4CU70), HQM25_04775 (A0A7D4U3N3)
  L-aspartate + ATP = 4-phospho-L-aspartate + ADP [RHEA:23776]
Step 2 of 5: aspartate-semialdehyde dehydrogenase (EC 1.2.1.11). Genes: asd (RM52_00855, A0A0B4E0C2), asd (HQM25_04780, A0A7D4U6Y1)
  L-aspartate 4-semialdehyde + phosphate + NADP(+) = 4-phospho-L-aspartate + NADPH + H(+) [RHEA:24284]
Step 3 of 5: homoserine dehydrogenase (EC 1.1.1.3). Genes: RM52_06230 (A0A0B4CPE5), HQM25_11440 (A0A7D4UGN4)
  L-homoserine + NAD(+) = L-aspartate 4-semialdehyde + NADH + H(+) [RHEA:15757]
  L-homoserine + NADP(+) = L-aspartate 4-semialdehyde + NADPH + H(+) [RHEA:15761]
Step 4 of 5: homoserine kinase (EC 2.7.1.39). Genes: thrB (RM52_06240, A0A0B4DVQ7), thrB (HQM25_11430, A0A7D4UJS8)
  L-homoserine + ATP = O-phospho-L-homoserine + ADP + H(+) [RHEA:13985]
Step 5 of 5: threonine synthase (EC 4.2.3.1). Genes: RM52_06235 (A0A0B4D2A6), HQM25_11435 (A0A7D4UIL6)
  O-phospho-L-homoserine + H2O = L-threonine + phosphate [RHEA:10840]

Pathway: L-threonine biosynthesis (amino-acid biosynthesis) in Microbacterium hominis.
